One subsystem of Gut microbiome atlas model msp_1487, a genome-scale metabolic model of unclassified Clostridiales 2 (metagenomic species pangenome msp_1487): 7 reactions.
The model file names no subsystems; reactions are grouped by the subsystem or pathway that their identifiers have in BiGG, VMH, KEGG or MetaCyc, so a group may be only a fragment of its pathway.

reaction | equation | compartment | EC | gene rule | PMID
2-Acetolactate pyruvate-lyase (carboxylating) | 2 Pyruvate + H+ → CO2 + ALCTT | cytosol | 2.2.1.6, 4.1.3.18 | - | -
5,10-Methylenetetrahydrofolate:3-methyl-2-oxobutanoate | H2O + 3-Methyl-2-oxobutanoate + 5-10-Methylenetetrahydrofolate ⇌ Tetrahydrofolate + 2-Dehydropantoate | cytosol | 2.1.2.11 | - | -
ATP:pantothenate 4'-phosphotransferase | ATP + PAN → ADP + 4-phosphopantothenate | cytosol | 2.7.1.33 | - | -
phosphopantothenate-cysteine ligase | CTP + L-Cysteine + 4-phosphopantothenate → PPi + CMP + (R)-4'-Phosphopantothenoyl-L-cysteine | cytosol | 6.3.2.5 | - | -
N-[(R)-4'-Phosphopantothenoyl]-L-cysteine carboxy-lyase | H+ + (R)-4'-Phosphopantothenoyl-L-cysteine → CO2 + Phosphopantetheine | cytosol | 4.1.1.36 | - | -
ATP:pantetheine-4'-phosphate adenylyltransferase | ATP + Phosphopantetheine ⇌ PPi + Dephospho-CoA | cytosol | 2.7.7.3 | - | -
ATP:dephospho-CoA 3'-phosphotransferase | ATP + Dephospho-CoA → ADP + CoA | cytosol | 2.7.1.24 | - | -

Subsystem: Pantothenate and CoA biosynthesis